Organism: Carpinus fangiana
Source: MapMan bin assignment (PLAZA 5.0)

Genes assigned to this bin (6):
Cfa015345, Cfa002653, Cfa015716, Cfa015489, Cfa005592, Cfa002650

MapMan bin: RNA biosynthesis > transcriptional regulation > transcription factor (CAMTA)
Identifier: 15.5.26
Parent bin: RNA biosynthesis > transcriptional regulation
